Organism: Chitinophaga dinghuensis. Proteins placed by automatic annotation (unreviewed entries).

Sub-pathway: 2-hydroxy-3-oxobutyl phosphate from D-ribulose 5-phosphate
Step 1 of 1: 3,4-dihydroxy-2-butanone-4-phosphate synthase (EC 4.1.99.12); GTP cyclohydrolase II (EC 3.5.4.25). Genes: ribBA (CLV59_1043, A0A327W056)
  D-ribulose 5-phosphate = (2S)-2-hydroxy-3-oxobutyl phosphate + formate + H(+) [RHEA:18457]
  GTP + 4 H2O = 2,5-diamino-6-hydroxy-4-(5-phosphoribosylamino)-pyrimidine + formate + 2 phosphate + 3 H(+) [RHEA:23704]

Sub-pathway: 5-amino-6-(D-ribitylamino)uracil from GTP
Step 2 of 4: diaminohydroxyphosphoribosylaminopyrimidine deaminase (EC 3.5.4.26); 5-amino-6-(5-phosphoribosylamino)uracil reductase (EC 1.1.1.193). Genes: CLV59_101616 (A0A327WBG1)
  2,5-diamino-6-hydroxy-4-(5-phosphoribosylamino)-pyrimidine + H2O + H(+) = 5-amino-6-(5-phospho-D-ribosylamino)uracil + NH4(+) [RHEA:21868]
  5-amino-6-(5-phospho-D-ribitylamino)uracil + NADP(+) = 5-amino-6-(5-phospho-D-ribosylamino)uracil + NADPH + H(+) [RHEA:17845]

Sub-pathway: riboflavin from 2-hydroxy-3-oxobutyl phosphate and 5-amino-6-(D-ribitylamino)uracil
Step 1 of 2: 6,7-dimethyl-8-ribityllumazine synthase (EC 2.5.1.78). Genes: ribH (CLV59_106295, A0A327VWL1)
  (2S)-2-hydroxy-3-oxobutyl phosphate + 5-amino-6-(D-ribitylamino)uracil = 6,7-dimethyl-8-(1-D-ribityl)lumazine + phosphate + 2 H2O + H(+) [RHEA:26152]

Pathway: riboflavin biosynthesis (cofactor biosynthesis) in Chitinophaga dinghuensis.
